L-proline degradation into L-glutamate in Micromonospora haikouensis

Class: Amino-acid degradation. Proteins placed by automatic annotation (unreviewed entries).

Sub-pathway: L-glutamate from L-proline
Step 1 of 2: proline dehydrogenase (EC 1.5.5.2). Genes: TK50_18210 (A0A0D0VQ48)
  L-proline + a quinone = (S)-1-pyrroline-5-carboxylate + a quinol + H(+) [RHEA:23784]
Step 2 of 2: L-glutamate gamma-semialdehyde dehydrogenase (EC 1.2.1.88). Genes: TK50_07535 (A0A0D0VX42)
  L-glutamate 5-semialdehyde + NAD(+) + H2O = L-glutamate + NADH + 2 H(+) [RHEA:30235]
